Glycogen metabolism in Rhinopithecus roxellana

Class: Glycan biosynthesis. Proteins placed by automatic annotation (unreviewed entries).

Other members. Genes: PHKA1 (A0A2K6NRD5), PHKA2 (A0A2K6P7D4), PHKB (A0A2K6PP62)
